Organism: Spirodela polyrhiza
Source: MapMan bin assignment (MapMan store resource 545)

Kinase (1):
spipo13g0043200

MapMan bin: Carbohydrate metabolism > nucleotide sugar biosynthesis > UDP-N-acetylglucosamine biosynthesis > salvage biosynthesis
Identifier: 3.13.9.2
Parent bin: Carbohydrate metabolism > nucleotide sugar biosynthesis > UDP-N-acetylglucosamine biosynthesis
Child terms with annotated genes: Carbohydrate metabolism > nucleotide sugar biosynthesis > UDP-N-acetylglucosamine biosynthesis > salvage biosynthesis > N-acetylglucosamine kinase (1)
